GMP biosynthesis in Eubacterium ruminantium

Class: Purine metabolism. Proteins placed by automatic annotation (unreviewed entries).

Sub-pathway: GMP from XMP (L-Gln route)
Step 1 of 1: GMP synthase (glutamine-hydrolyzing) (EC 6.3.5.2). Genes: guaA (SAMN02745110_00674, A0A1T4L5J6)
  XMP + L-glutamine + ATP + H2O = GMP + L-glutamate + AMP + diphosphate + 2 H(+) [RHEA:11680]
